A KEGG organism pathway
Organism: Acidithiobacillus sulfuriphilus (Prokaryotes > Bacteria > other Pseudomonadota > Acidithiobacillus)
Genes are placed on KEGG's reference pathway by orthology. The organism may not use every step.
Only part of this genome's gene assignments is listed here.

## Reaction sequence 1 (genes listed for only part of it)
(1) L-Methionine => S-Adenosyl-L-methionine. Orthophosphate + Diphosphate + S-Adenosyl-L-methionine <=> ATP + L-Methionine + H2O (R00177, EC 2.5.1.6). Catalysed by S-adenosylmethionine synthetase: metK (EC580_011860).
(2) S-Adenosyl-L-methionine => S-Adenosyl-L-homocysteine. Reaction R04858.
(3) S-Adenosyl-L-homocysteine => L-Homocysteine. S-Adenosyl-L-homocysteine + H2O <=> Adenosine + L-Homocysteine (R00192, EC 3.13.2.1). Catalysed by adenosylhomocysteinase: ahcY (EC580_011855).
(4) L-Serine + L-Homocysteine => L-Cystathionine. Reaction R01290.

## Further reactions
- S-Adenosyl-L-methionine => S-Adenosylmethioninamine. S-Adenosyl-L-methionine + H+ <=> S-Adenosylmethioninamine + CO2 (R00178, EC 4.1.1.50). Catalysed by S-adenosylmethionine decarboxylase: speD (EC580_001565).
- S-Methyl-5-thio-D-ribose 1-phosphate <=> S-Methyl-5-thio-D-ribulose 1-phosphate (R04420, EC 5.3.1.23). Catalysed by methylthioribose-1-phosphate isomerase: mtnA (EC580_009530).
- S-Methyl-5-thio-D-ribulose 1-phosphate => 2,3-Diketo-5-methylthiopentyl-1-phosphate. S-Methyl-5-thio-D-ribulose 1-phosphate <=> 2,3-Diketo-5-methylthiopentyl-1-phosphate + H2O (R07392, EC 4.2.1.109). Catalysed by methylthioribulose-1-phosphate dehydratase: mtnB (EC580_009690).
- L-Homocysteine => L-Methionine. 5-Methyltetrahydropteroyltri-L-glutamate + L-Homocysteine <=> Tetrahydropteroyltri-L-glutamate + L-Methionine (R04405, EC 2.1.1.14). Catalysed by 5-methyltetrahydropteroyltriglutamate--homocysteine methyltransferase: metE (EC580_001100).
- L-Serine <=> O-Acetyl-L-serine. L-Serine + Acetyl-CoA <=> O-Acetyl-L-serine + CoA (R00586, EC 2.3.1.30). Catalysed by serine O-acetyltransferase: cysE (EC580_004935), cysE (EC580_013505).
- (S)-2-Aminobutanoate => gamma-L-Glutamyl-L-2-aminobutyrate. ATP + L-Glutamate + (S)-2-Aminobutanoate <=> ADP + Orthophosphate + gamma-L-Glutamyl-L-2-aminobutyrate (R10993, EC 6.3.2.2). Catalysed by glutamate---cysteine ligase: gshA (EC580_001420).
- O-Phospho-L-serine <=> 3-Phosphonooxypyruvate. O-Phospho-L-serine + 2-Oxoglutarate <=> 3-Phosphonooxypyruvate + L-Glutamate (R04173, EC 2.6.1.52). Catalysed by phosphoserine aminotransferase: serC (EC580_009520).
- O-Acetyl-L-serine => S-Sulfo-L-cysteine. O-Acetyl-L-serine + Thiosulfate <=> S-Sulfo-L-cysteine + Acetate (R03132, EC 2.5.1.144). Catalysed by S-sulfo-L-cysteine synthase (O-acetyl-L-serine-dependent): cysM (EC580_010345).

This pathway is Cysteine and methionine metabolism - Acidithiobacillus sulfuriphilus.
KEGG pathway asuu00270
Class: Metabolism > Amino acid metabolism
